not assigned > no ontology > tetratricopeptide repeat (TPR)
Eucalyptus grandis, MapMan bin assignment (MapMan 3, Phytozome 201)

Identifier: 35.1.27
Parent bin: not assigned > no ontology

Genes assigned to this bin (2):
- EUGRSUZ_H00622
- LOC104456418 (tetratricopeptide repeat protein 1)
